Organism: Vaccinium macrocarpon
Source: MapMan bin assignment (PLAZA 5.0)

Genes assigned to this bin (5):
vmacro02122, vmacro17497, vmacro02113, vmacro02174, vmacro02120

MapMan bin: Multi-process regulation > G-protein-dependent signalling > heterotrimeric G-protein complex > component beta
Identifier: 27.9.2.3
Parent bin: Multi-process regulation > G-protein-dependent signalling > heterotrimeric G-protein complex
